Isoleucine, leucine, valine biosynthesis in Phyllobacterium zundukense Tri-48 RCAM 03910

Genome GCF_002764115.1 (Alphaproteobacteria); 10 of 11 orthologous groups present.

- IlvA, Threonine deaminase (COG1171; EC 4.3.1.19): BLM14_RS06980 (WP_099998712.1, 419 aa), BLM14_RS17165 (WP_100000502.1, 329 aa), BLM14_RS23895 (WP_100002371.1, 312 aa), BLM14_RS26960 (WP_100003144.1, 329 aa)
- IlvB, Acetolactate synthase large subunit (COG0028; EC 2.2.1.6): BLM14_RS04700 (WP_100001035.1, 549 aa), BLM14_RS05170 (WP_099998403.1, 601 aa), BLM14_RS08060 (WP_099998898.1, 528 aa), BLM14_RS22525 (WP_100002071.1, 570 aa), BLM14_RS26215 (WP_100003028.1, 591 aa)
- IlvH, Acetolactate synthase small subunit (COG0440; EC 2.2.1.6): BLM14_RS05175 (WP_099998404.1, 190 aa)
- IlvC, Ketol-acid reductoisomerase (COG0059; EC 1.1.1.86): BLM14_RS05230 (WP_099998415.1, 339 aa)
- IlvD, Dihydroxyacid dehydratase (COG0129; EC 4.2.1.9): BLM14_RS14565 (WP_100000055.1, 607 aa), BLM14_RS15545 (WP_100000231.1, 557 aa), BLM14_RS18040 (WP_100000652.1, 600 aa), BLM14_RS18085 (WP_100000661.1, 617 aa)
- LeuA, Isopropylmalate synthase (COG0119; EC 2.3.3.13): BLM14_RS03895 (WP_165788396.1, 567 aa), BLM14_RS11605 (WP_099999502.1, 537 aa)
- LeuC, 3-isopropylmalate dehydratase large subunit (COG0065; EC 4.2.1.33): BLM14_RS19565 (WP_100000907.1, 469 aa)
- LeuD, 3-isopropylmalate dehydratase small subunit (COG0066; EC 4.2.1.33): BLM14_RS19270 (WP_100000856.1, 201 aa)
- IlvE, Branched-chain amino acid aminotransferase (COG0115; EC 2.6.1.42): BLM14_RS04100 (WP_099998212.1, 296 aa), BLM14_RS08690 (WP_099999006.1, 288 aa), BLM14_RS12850 (WP_162293155.1, 292 aa), BLM14_RS26875 (WP_100003128.1, 304 aa), BLM14_RS26920 (WP_237143712.1, 291 aa)
- AspB, Alanine aminotransferase (COG0436; EC 2.6.1.2): BLM14_RS03080 (WP_099998035.1, 394 aa), BLM14_RS04275 (WP_099998242.1, 400 aa), BLM14_RS08065 (WP_162293193.1, 395 aa), BLM14_RS10140 (WP_099999247.1, 405 aa), BLM14_RS15115 (WP_100000155.1, 388 aa), BLM14_RS23385 (WP_100002271.1, 400 aa), BLM14_RS26910 (WP_162293260.1, 412 aa), BLM14_RS28915 (WP_100003501.1, 391 aa)
Not found in this genome: TyrB (COG1448)
